Organism: Tarenaya hassleriana
Source: MapMan bin assignment (PLAZA 5.0)

Genes assigned to this bin (3):
- THA.LOC104809922
- THA.LOC104826764
- THA.LOC104826763

MapMan bin: External stimuli response > pathogen > defense mechanisms > pathogen polygalacturonase inhibitor (PGIP)
Identifier: 26.9.3.4
Parent bin: External stimuli response > pathogen > defense mechanisms
